Cysteine and methionine metabolism - Cervus canadensis (wapiti)
KEGG pathway ccad00270
Organism: Cervus canadensis (wapiti) (Eukaryotes > Animals > Mammals > Artiodactyla)
The steps and any description are KEGG's general ones. This genome's genes are matched to them by orthology.
Class: Metabolism > Amino acid metabolism

Cysteine and methionine are sulfur-containing amino acids. Cysteine is synthesized from serine through different pathways in different organism groups. In bacteria and plants, cysteine is converted from serine (via acetylserine) by transfer of hydrogen sulfide. In animals, methionine-derived homocysteine is used as sulfur source and its condensation product with serine (cystathionine) is converted to cysteine. Cysteine is metabolized to pyruvate in multiple routes. Methionine is an essential amino acid, which animals cannot synthesize. In bacteria and plants, methionine is synthesized from aspartate. S-Adenosylmethionine (SAM), synthesized from methionine and ATP, is a methyl group donor in many important transfer reactions including DNA methylation for regulation of gene expression. SAM may also be used to regenerate methionine in the methionine salvage pathway.

## Methionine salvage pathway (module M00034, complete in this genome)
(1) L-Methionine => S-Adenosyl-L-methionine. Orthophosphate + Diphosphate + S-Adenosyl-L-methionine <=> ATP + L-Methionine + H2O (R00177, EC 2.5.1.6). Catalysed by S-adenosylmethionine synthetase: MAT2B (122439594), 122423910, MAT2A (122441739), MAT1A (122446710).
(2) S-Adenosyl-L-methionine => S-Adenosylmethioninamine. S-Adenosyl-L-methionine + H+ <=> S-Adenosylmethioninamine + CO2 (R00178, EC 4.1.1.50). Catalysed by S-adenosylmethionine decarboxylase: AMD1 (122422688).
(3) S-Adenosylmethioninamine => 5'-Methylthioadenosine. S-Adenosylmethioninamine + Putrescine <=> 5'-Methylthioadenosine + Spermidine (R01920, EC 2.5.1.16). Catalysed by spermidine synthase: SRM (122452385).
(4) 5'-Methylthioadenosine => 5-Methylthio-D-ribose. Reaction R01401. No gene is listed for this step.
(5) 5-Methylthio-D-ribose => S-Methyl-5-thio-D-ribose 1-phosphate. Reaction R04143. No gene is listed for this step.
- Alternative to steps 4-5: 5'-Methylthioadenosine => S-Methyl-5-thio-D-ribose 1-phosphate. 5'-Methylthioadenosine + Orthophosphate <=> Adenine + S-Methyl-5-thio-D-ribose 1-phosphate (R01402, EC 2.4.2.28). Catalysed by 5'-methylthioadenosine phosphorylase: MTAP (122453049); purine-nucleoside/S-methyl-5'-thioadenosine phosphorylase / adenosine deaminase: LACC1 (122447414).
(6) S-Methyl-5-thio-D-ribose 1-phosphate <=> S-Methyl-5-thio-D-ribulose 1-phosphate (R04420, EC 5.3.1.23). Catalysed by methylthioribose-1-phosphate isomerase: MRI1 (122440527).
(7) S-Methyl-5-thio-D-ribulose 1-phosphate => 2,3-Diketo-5-methylthiopentyl-1-phosphate. S-Methyl-5-thio-D-ribulose 1-phosphate <=> 2,3-Diketo-5-methylthiopentyl-1-phosphate + H2O (R07392, EC 4.2.1.109). Catalysed by methylthioribulose-1-phosphate dehydratase: APIP (122449585).
(8) 2,3-Diketo-5-methylthiopentyl-1-phosphate => 2-Hydroxy-3-keto-5-methylthiopentenyl-1-phosphate. Reaction R07393. No gene is listed for this step.
(9) 2-Hydroxy-3-keto-5-methylthiopentenyl-1-phosphate => 1,2-Dihydroxy-5-(methylthio)pent-1-en-3-one. Reaction R07394. No gene is listed for this step.
- Alternative to steps 8-9: 2,3-Diketo-5-methylthiopentyl-1-phosphate => 1,2-Dihydroxy-5-(methylthio)pent-1-en-3-one. 2,3-Diketo-5-methylthiopentyl-1-phosphate + H2O <=> 1,2-Dihydroxy-5-(methylthio)pent-1-en-3-one + Orthophosphate (R07395, EC 3.1.3.77). Catalysed by enolase-phosphatase E1: 122448711, ENOPH1 (122428023).
(10) 1,2-Dihydroxy-5-(methylthio)pent-1-en-3-one => 4-Methylthio-2-oxobutanoic acid. 1,2-Dihydroxy-5-(methylthio)pent-1-en-3-one + Oxygen <=> 4-Methylthio-2-oxobutanoic acid + Formate (R07364, EC 1.13.11.54). Catalysed by 1,2-dihydroxy-3-keto-5-methylthiopentene dioxygenase: ADI1 (122431964).
(11) 4-Methylthio-2-oxobutanoic acid => L-Methionine. 4-Methylthio-2-oxobutanoic acid + L-Glutamate <=> L-Methionine + 2-Oxoglutarate (R07396, EC 2.6.1.5). Catalysed by tyrosine aminotransferase: TAT (122421541).

## Methionine degradation (module M00035, complete in this genome)
(1) L-Methionine => S-Adenosyl-L-methionine. Reaction R00177 (MAT2B, 122423910, MAT2A, MAT1A), as in step 1 of module M00034.
(2) S-Adenosyl-L-methionine => S-Adenosyl-L-homocysteine. S-Adenosyl-L-methionine + DNA cytosine <=> S-Adenosyl-L-homocysteine + 5-Methylcytosine in DNA (R04858, EC 2.1.1.37). Catalysed by DNA (cytosine-5)-methyltransferase 1: DNMT1 (122440439); DNA (cytosine-5)-methyltransferase 3: DNMT3A (122441989), DNMT3B (122448100).
(3) S-Adenosyl-L-homocysteine => L-Homocysteine. S-Adenosyl-L-homocysteine + H2O <=> Adenosine + L-Homocysteine (R00192, EC 3.13.2.1). Catalysed by adenosylhomocysteinase: AHCYL2 (122438629), AHCY (122448540), 122435071, AHCYL1 (122436568).
(4) L-Serine + L-Homocysteine => L-Cystathionine. L-Serine + L-Homocysteine <=> L-Cystathionine + H2O (R01290, EC 4.2.1.22). Catalysed by cystathionine beta-synthase: CBS (122445387).

## Further reactions
- L-Cystathionine => L-Homocysteine. L-Cystathionine + H2O <=> L-Homocysteine + Ammonia + Pyruvate (R01286, EC 4.4.1.13). Catalysed by kynurenine---oxoglutarate transaminase / cysteine-S-conjugate beta-lyase / glutamine---phenylpyruvate transaminase: KYAT1 (122442240), KYAT3 (122436720).
- L-Homocysteine => L-Methionine. 5-Methyltetrahydrofolate + L-Homocysteine <=> Tetrahydrofolate + L-Methionine (R00946, EC 2.1.1.13). Catalysed by 5-methyltetrahydrofolate--homocysteine methyltransferase: MTR (122446599).
- L-Cystathionine <=> L-Cysteine. L-Cystathionine + H2O <=> L-Cysteine + Ammonia + 2-Oxobutanoate (R01001, EC 4.4.1.1). Catalysed by cystathionine gamma-lyase: CTH (122436832).
- 4-Methylthio-2-oxobutanoic acid => L-Methionine. L-Methionine + H2O + Oxygen <=> 4-Methylthio-2-oxobutanoic acid + Ammonia + Hydrogen peroxide (R00648, EC 1.4.3.2). Catalysed by L-amino-acid oxidase: IL4I1 (122420530), 122429212.
- S-Adenosylmethioninamine => 5'-Methylthioadenosine. S-Adenosylmethioninamine + Spermidine <=> 5'-Methylthioadenosine + Spermine (R02869, EC 2.5.1.22). Catalysed by spermine synthase: SMS (122435037).
- 1,2-Dihydroxy-5-(methylthio)pent-1-en-3-one => 3-(Methylthio)propanoate. 1,2-Dihydroxy-5-(methylthio)pent-1-en-3-one + Oxygen <=> 3-(Methylthio)propanoate + Formate + CO (R07363, EC 1.13.11.53). Catalysed by 1,2-dihydroxy-3-keto-5-methylthiopentene dioxygenase: ADI1.
- L-Homocysteine => L-Methionine. Betaine + L-Homocysteine <=> N,N-Dimethylglycine + L-Methionine (R02821, EC 2.1.1.5). Catalysed by betaine-homocysteine S-methyltransferase: BHMT (122443008).
- L-Homocysteine => L-Methionine. S-Methyl-L-methionine + L-Homocysteine <=> 2 L-Methionine (R11063, EC 2.1.1.10). Catalysed by homocysteine S-methyltransferase: BHMT2 (122443007).
- 2-Oxobutanoate <=> (S)-2-Aminobutanoate. (S)-2-Aminobutanoate + 2-Oxoglutarate <=> 2-Oxobutanoate + L-Glutamate (R10991, EC 2.6.1.42). Catalysed by branched-chain amino acid aminotransferase: BCAT2 (122420323), BCAT1 (122423309).
- (S)-2-Aminobutanoate => gamma-L-Glutamyl-L-2-aminobutyrate. ATP + L-Glutamate + (S)-2-Aminobutanoate <=> ADP + Orthophosphate + gamma-L-Glutamyl-L-2-aminobutyrate (R10993, EC 6.3.2.2). Catalysed by glutamate---cysteine ligase catalytic subunit: GCLC (122429669); glutamate---cysteine ligase regulatory subunit: GCLM (122436670).
- gamma-L-Glutamyl-L-2-aminobutyrate => Ophthalmate. ATP + gamma-L-Glutamyl-L-2-aminobutyrate + Glycine <=> ADP + Orthophosphate + Ophthalmate (R10994, EC 6.3.2.3). Catalysed by glutathione synthase: GSS (122448093).
- 2-Oxobutanoate <=> (S)-2-Aminobutanoate. L-Alanine + 2-Oxobutanoate <=> Pyruvate + (S)-2-Aminobutanoate (R10992, EC 2.6.1.44). Catalysed by alanine-glyoxylate transaminase / (R)-3-amino-2-methylpropionate-pyruvate transaminase: AGXT2 (122454584).
- L-Cysteine <=> Pyruvate. L-Cysteine + H2O <=> Hydrogen sulfide + Pyruvate + Ammonia (R00782, EC 4.4.1.1, 4.4.1.13). Catalysed by kynurenine---oxoglutarate transaminase / cysteine-S-conjugate beta-lyase / glutamine---phenylpyruvate transaminase: KYAT1, KYAT3; cystathionine gamma-lyase: CTH.
- L-Cysteine => 3-Sulfino-L-alanine. L-Cysteine + Oxygen <=> 3-Sulfino-L-alanine (R00893, EC 1.13.11.20). Catalysed by cysteine dioxygenase: CDO1 (122442962).
- 3-Sulfino-L-alanine => 3-Sulfinylpyruvate. 3-Sulfino-L-alanine + 2-Oxoglutarate <=> 3-Sulfinylpyruvate + L-Glutamate (R02619, EC 2.6.1.1). Catalysed by aspartate aminotransferase, cytoplasmic: GOT1L1 (122432603), GOT1 (122446100), 122446696; aspartate aminotransferase, mitochondrial: GOT2 (122420717).
- Mercaptopyruvate => 3-Mercaptolactate. 3-Mercaptolactate + NAD+ <=> Mercaptopyruvate + NADH + H+ (R03104, EC 1.1.1.27). Catalysed by L-lactate dehydrogenase: 122438713, 122430778, 122430777, 122422755, 122422620, LDHB (122423630), 122433908, 122438190, 122438210.
- Mercaptopyruvate => Pyruvate. Mercaptopyruvate + Thioredoxin <=> Hydrogen sulfide + Pyruvate + Thioredoxin disulfide (R03105, EC 2.8.1.2). Catalysed by thiosulfate/3-mercaptopyruvate sulfurtransferase: TST (122423464), MPST (122423463).
- L-Cysteine <=> Mercaptopyruvate. L-Cysteine + 2-Oxoglutarate <=> Mercaptopyruvate + Glutamate (R00896, EC 2.6.1.1). Catalysed by aspartate aminotransferase, cytoplasmic: GOT1L1, GOT1, 122446696; aspartate aminotransferase, mitochondrial: GOT2.
- L-Cysteate <=> 3-Sulfopyruvate. L-Cysteate + 2-Oxoglutarate <=> 3-Sulfopyruvate + L-Glutamate (R02433, EC 2.6.1.1). Catalysed by aspartate aminotransferase, cytoplasmic: GOT1L1, GOT1, 122446696; aspartate aminotransferase, mitochondrial: GOT2.
- L-Cystine => Thiocysteine. L-Cystine + H2O <=> Pyruvate + Ammonia + Thiocysteine (R02408, EC 4.4.1.1, 4.4.1.13). Catalysed by kynurenine---oxoglutarate transaminase / cysteine-S-conjugate beta-lyase / glutamine---phenylpyruvate transaminase: KYAT1, KYAT3; cystathionine gamma-lyase: CTH.
- L-Serine => Dehydroalanine. L-Serine <=> Dehydroalanine + H2O (R00590, EC 4.3.1.17). Catalysed by L-serine/L-threonine ammonia-lyase: SDS (122423051), SDSL (122423058).
- O-Phospho-L-serine <=> 3-Phosphonooxypyruvate. O-Phospho-L-serine + 2-Oxoglutarate <=> 3-Phosphonooxypyruvate + L-Glutamate (R04173, EC 2.6.1.52). Catalysed by phosphoserine aminotransferase: 122453185.
- 3-Phosphonooxypyruvate <=> 3-Phospho-D-glycerate. 3-Phospho-D-glycerate + NAD+ <=> 3-Phosphonooxypyruvate + NADH + H+ (R01513, EC 1.1.1.95). Catalysed by D-3-phosphoglycerate dehydrogenase / 2-oxoglutarate reductase: PHGDH (122435337).
- (2R)-3-Sulfolactate <=> 3-Sulfopyruvate. (2R)-3-Sulfolactate + NAD+ <=> 3-Sulfopyruvate + NADH + H+ (R07136, EC 1.1.1.37). Catalysed by malate dehydrogenase: MDH1 (122441825); malate dehydrogenase: MDH2 (122433041).

## Modules complete in this genome
- Methionine degradation (M00035)
- Methionine salvage pathway (M00034)
- Cysteine biosynthesis, homocysteine + serine => cysteine (M00338)
